LOC105173060 targets
Sesamum indicum, PlantRegMap

Method: promoter scan with the factor's binding motif, no further support

Genes with the motif in their promoter (373):
LOC105171722, LOC105160619, LOC105169238, LOC105161782, LOC105168069, LOC105173999, LOC105169761, TRNAW-CCA, LOC105165747, LOC105178836, LOC105157812, LOC105158501, rpl22, LOC105156662, LOC105168161, LOC105169723, TRNAL-CAG, LOC105161556, LOC105156276, LOC105175793, LOC105177839, LOC105157853, LOC105163814, LOC105156553, LOC105165322,
LOC105167129, LOC105159185, LOC105173796, LOC105169816, LOC105172035, LOC105158535, LOC105159423, LOC105160770, LOC105178921, LOC105167594, LOC105173019, LOC105177028, LOC105177079, LOC105178641, LOC105162127, LOC105165359, LOC105177826, LOC105164207, LOC105157484, LOC105160066, LOC105163254, LOC105157380, LOC105163994, LOC105170787, LOC105156349,
LOC105157409, LOC105171943, LOC105161340, LOC105174569, LOC105161107, LOC105163989, LOC105166783, LOC105166130, LOC105174071, LOC105171214, LOC105167540, LOC105180153, LOC105174464, LOC105180142, LOC105159501, LOC105163246, LOC105171127, LOC105160769, LOC105170791, LOC105159351, LOC105177343, LOC105177744, LOC105171680, LOC105172737, LOC105160023,
LOC105157975, LOC105174337, LOC105162612, LOC105172977, LOC105161620, LOC105171868, LOC105160282, LOC105174871, TRNAY-GUA, LOC105165568, TRNAM-CAU, TRNAP-UGG, LOC105172094, LOC105178276, LOC105172490, LOC105168733, LOC105157714, LOC105168319, LOC105159389, LOC105170828, LOC105164153, LOC105164166, LOC105165086, LOC105161779, LOC105174878,
LOC105159270, LOC105158498, LOC105165062, LOC105163609, LOC105177064, LOC105176016, LOC105155525, LOC105177113, LOC105160202, LOC105174975, LOC105163196, LOC105156696, LOC105157095, LOC105173522, LOC105169911, LOC105160278, LOC105173510, LOC105168209, LOC105175211, LOC105155612, LOC105161986, LOC105175807, LOC105164994, LOC105163583, LOC105162220,
LOC105159612, LOC105158868, LOC105177750, LOC105179083, LOC105171078, LOC105156361, LOC105176506, LOC105173934, LOC105163017, LOC105164815, LOC105174640, LOC105179066, LOC105175765, LOC105172138, LOC105155199, LOC105162389, LOC105159288, LOC105165819, LOC105158455, LOC105175478, LOC105171243, LOC105159074, LOC105174491, LOC105158341, LOC105161259,
LOC105166782, LOC105170783, LOC105164909, LOC105165208, LOC105179943, LOC105162690, LOC105159441, LOC105156809, LOC105167327, LOC105171712, LOC105163437, LOC105178254, LOC105159805, LOC105163148, LOC105165235, LOC105155251, LOC105172036, LOC105166086, LOC105176763, LOC105167311, LOC105167468, LOC105167348, LOC105160915, LOC105166053, LOC105163668,
LOC105159953, LOC105169998, LOC105179070, LOC105159622, LOC105174746, LOC105168183, LOC105163129, LOC105159485, LOC105174326, LOC105159512, LOC105174629, LOC105178570, LOC105174102, LOC105164344, LOC105159933, LOC105175939, LOC105168311, LOC105178072, LOC105157243, LOC105164156, LOC105174209, LOC105174136, LOC105177149, LOC105163816, LOC105161448,
LOC105175805, LOC105158327, LOC105169768, LOC105171198, LOC105175806, LOC105176134, LOC105177448, LOC105159210, LOC105162649, LOC105177791, LOC105165131, LOC105170660, LOC105171533, LOC105162197, LOC105163482, LOC105171297, LOC105172093, LOC105155194, LOC105160916, LOC105167496, LOC105160341, LOC105176318, LOC105167544, LOC105177896, LOC105160764,
LOC105158996, LOC105168138, LOC105165222, LOC105156500, LOC105169386, LOC105162797, LOC105167975, LOC105175437, LOC105168645, LOC105164270, LOC105165723, LOC105162552, LOC105164379, LOC105166116, LOC105178579, LOC105159263, LOC105176431, LOC105177115, LOC105176641, LOC105178916, LOC105175360, LOC105158929, LOC105177135, LOC105179080, LOC105168704,
LOC105174478, LOC105179023, LOC105161617, LOC105173078, LOC105170530, LOC105165270, LOC105173833, LOC105172632, LOC105170778, LOC105178965, LOC105175465, LOC105159967, LOC105164355, LOC105172229, LOC105173987, LOC105178028, LOC105178859, LOC105166159, LOC105171581, LOC105169058, LOC105163068, LOC105173454, LOC105162486, LOC105174457, LOC105166687,
LOC105160852, LOC105173641, LOC105178930, LOC105175194, LOC105177066, LOC105157332, LOC105170290, LOC105169298, LOC105159902, LOC105167159, LOC105164315, LOC105164403, LOC105177482, LOC105168689, LOC105178340, LOC105161796, LOC105158034, LOC105164821, TRNAS-AGA, LOC105159529, LOC105177078, LOC105174841, LOC105172528, LOC105179724, LOC105171350,
LOC105175203, LOC105169262, LOC105171837, LOC105175603, LOC105171108, LOC105177065, LOC105177151, LOC105164924, LOC105155966, LOC105169423, LOC105162281, LOC105162563, LOC105169975, LOC105164008, LOC105156265, LOC105156686, LOC105164408, LOC105161148, LOC105169889, LOC105158417, LOC105163274, LOC105168796, LOC105161372, TRNAR-CCU, LOC105163189,
LOC105159969, LOC105177472, LOC105167022, LOC105176087, LOC105179510, LOC105175652, LOC105160141, LOC105164304, LOC105173096, LOC105162793, LOC105172060, LOC105166346, LOC105173611, LOC105157407, LOC105172231, LOC105165143, LOC105155557, LOC105159595, LOC105176537, LOC105155717, LOC105164561, LOC105161557, LOC105162803, LOC105175354, LOC105161390,
LOC105172043, LOC105155668, LOC105174894, LOC105165620, LOC105168506, LOC105164651, LOC105174734, LOC105172429, LOC105156164, LOC105173555, LOC105176457, LOC105178351, LOC105176854, LOC105170399, LOC105173148, LOC105170758, LOC105166438, LOC105164471, LOC105160839, LOC105158925, LOC105166321, LOC105162045, LOC105168762
